Acetyl-CoA biosynthesis in Mycobacterium sherrisii

Class: Metabolic intermediate biosynthesis. Proteins placed by automatic annotation (unreviewed entries).

Sub-pathway: acetyl-CoA from acetate
Step 1 of 2: acetate kinase (EC 2.7.2.1). Genes: ackA (BHQ21_16100, A0A1E3SS05)
  acetate + ATP = acetyl phosphate + ADP [RHEA:11352]
Step 2 of 2: phosphate acetyltransferase (EC 2.3.1.8). Genes: BHQ21_16095 (A0A1E3STR8)
  acetyl-CoA + phosphate = acetyl phosphate + CoA [RHEA:19521]
